Chromatin organisation > nucleosome remodeling > INO80 chromatin remodeling complex > component IES2
Citrus clementina, MapMan bin assignment (PLAZA 5.0)

Identifier: 12.4.3.5
Parent bin: Chromatin organisation > nucleosome remodeling > INO80 chromatin remodeling complex

Genes assigned to this bin (3):
- Ciclev10003914m.g
- LOC18031760 (uncharacterized LOC18031760)
- LOC18046404 (uncharacterized LOC18046404)
